Alternate Carbon Metabolism in Geodermatophilus pulveris DSM 46839
Subsystem of EMBL GEMs Geodermatophilus pulveris DSM 46839, a genome-scale metabolic model of Geodermatophilus pulveris DSM 46839. It holds 79 reactions and 79 genes.
The model file names no subsystems; reactions are grouped by the subsystem or pathway that their identifiers have in BiGG, VMH, KEGG or MetaCyc, so a group may be only a fragment of its pathway.

1. 2hh24dd hydratase
   H2O + 2-Hydroxyhepta-2-4-dienedioate → 2,4-Dihydroxyhept-2-enedioate  (cytosol)
   Genes: WP_089306572.1

2. 2,4-dihydroxyhept-2-ene-1,7-dioic acid aldolase, EC 4.1.2.52
   2,4-Dihydroxyhept-2-enedioate → Pyruvate + Succinic semialdehyde  (cytosol)
   Genes: WP_089304453.1

3. Methylisocitrate lyase, EC 4.1.3.30
   Methylisocitrate ⇌ Pyruvate + Succinate  (cytosol)
   Genes: WP_089306592.1

4. 5-dehydro-D-gluconate reductase, EC 1.1.1.69
   5-Dehydro-D-gluconate + H+ + NADPH ⇌ D-Gluconate + NADP+  (cytosol)
   Genes: WP_089307273.1

5. Adenosine hydrolase, EC 3.2.2.8
   Adenosine + H2O → Adenine + D-Ribose  (cytosol)
   Genes: WP_089305819.1

6. Ribokinase, EC 2.7.1.15
   ATP + D-Ribose → ADP + H+ + Alpha-D-Ribose 5-phosphate  (cytosol)

7. Alcohol dehydrogenase (methanol), EC 1.1.1.244
   Methanol + NAD+ ⇌ Formaldehyde + H+ + NADH  (cytosol)
   Genes: WP_089304644.1

8. Alcohol dehydrogenase (glycerol), EC 1.1.1.72
   D-Glyceraldehyde + H+ + NADH ⇌ Glycerol + NAD+  (cytosol)
   Genes: WP_089304572.1 or WP_089304644.1 or WP_089306736.1

9. Glycerol kinase, EC 2.7.1.30
   ATP + Glycerol → ADP + Glycerol 3-phosphate + H+  (cytosol)
   Genes: WP_089305927.1 or WP_089305928.1

10. Alcohol dehydrogenase (butanol), EC 1.1.1, 1.1.1.-
   NAD+ + Butanol ⇌ Butanal + H+ + NADH  (cytosol)
   Genes: WP_089304644.1

11. Aldehyde dehydrogenase (butanal, NAD)
   Butanal + H2O + NAD+ → Butyrate (n-C4:0) + 2 H+ + NADH  (cytosol)
   Genes: WP_089303812.1

12. Butyraldehyde:ferredoxin oxidoreductase
   Butanal + H2O + Ferredoxin (oxidized form 4:2) ⇌ Butyrate (n-C4:0) + 3 H+ + Ferredoxin (reduced form 4:2)  (cytosol)

13. Pyruvate synthase
   2-Oxobutanoate + CoA + Ferredoxin (oxidized form 4:2) ⇌ CO2 + H+ + Propanoyl-CoA + Ferredoxin (reduced form 4:2)  (cytosol)

14. 3-methyl-2-oxobutanoate dehydrogenase (ferredoxin)
   3-Methyl-2-oxobutanoate + CoA + Ferredoxin (oxidized form 4:2) ⇌ CO2 + H+ + Isobutyryl-CoA + Ferredoxin (reduced form 4:2)  (cytosol)

15. 3-methyl-2-oxopentanoate dehydrogenase (ferredoxin)
   (S)-3-Methyl-2-oxopentanoate + CoA + Ferredoxin (oxidized form 4:2) ⇌ CO2 + H+ + 2-Methylbutanoyl-CoA + Ferredoxin (reduced form 4:2)  (cytosol)

16. 2-methylcitrate synthase, EC 2.3.3.5
   H2O + Oxaloacetate + Propanoyl-CoA → 2-Methylcitrate + CoA + H+  (cytosol)

17. Allantoate amidohydrolase, EC 3.5.3.9
   Allantoate + 2 H+ + 2 H2O → CO2 + 2 Ammonium + (-)-Ureidoglycolate  (cytosol)
   Genes: WP_089306928.1

18. L-arabinose isomerase, EC 5.3.1.4
   L-Arabinose ⇌ L-Ribulose  (cytosol)
   Genes: WP_089307275.1

19. L-ribulokinase (L-ribulose), EC 2.7.1.16
   ATP + L-Ribulose → ADP + H+ + L-Ribulose 5-phosphate  (cytosol)
   Genes: WP_089307277.1

20. L-ribulose-phosphate 4-epimerase, EC 5.1.3.4
   L-Ribulose 5-phosphate ⇌ D-Xylulose 5-phosphate  (cytosol)
   Genes: WP_089307276.1

21. Arginine deiminase, EC 3.5.3.6
   L-Arginine + H2O → L-Citrulline + Ammonium  (cytosol)
   Genes: WP_089305112.1 or WP_089307274.1

22. 3,5-cyclic-nucleotide phosphodiesterase
   H2O + Cyclic diguanosine monophosphate → H+ + 5-Phosphoguanylyl(3->5)guanosine  (cytosol)
   Genes: WP_089303605.1 or WP_089304383.1 or WP_089304884.1 or WP_089306419.1

23. Cytidine hydrolase, EC 3.2.2.8
   Cytidine + H2O → Cytosine + D-Ribose  (cytosol)
   Genes: WP_089305819.1

24. Formyl-CoA Transferase, EC 2.8.3.16
   Formyl-CoA + Oxalate ⇌ Formate + Oxalyl-CoA  (cytosol)
   Genes: WP_089306399.1

25. Fructose-1-phosphate kinase, EC 2.7.1.56
   ATP + D-Fructose 1-phosphate → ADP + D-Fructose 1,6-bisphosphate + H+  (cytosol)
   Genes: WP_089306816.1

26. A-galactosidase (melibiose), EC 3.2.1.22
   H2O + Melibiose → D-Galactose + D-Glucose  (cytosol)
   Genes: WP_089304392.1

27. Galactokinase, EC 2.7.1.6
   ATP + D-Galactose ⇌ ADP + Alpha-D-Galactose 1-phosphate + H+  (cytosol)
   Genes: WP_089304076.1

28. Xylose isomerase, EC 5.3.1.5
   D-Glucose ⇌ D-Fructose  (cytosol)
   Genes: WP_089307489.1

29. Hexokinase (D-fructose:ATP), EC 2.7.1.4
   ATP + D-Fructose → ADP + D-Fructose 6-phosphate + H+  (cytosol)
   Genes: WP_089307015.1

30. Mannose-6-phosphate isomerase, EC 5.3.1.8
   D-Mannose 6-phosphate ⇌ D-Fructose 6-phosphate  (cytosol)
   Genes: WP_089303882.1 or WP_089303895.1 or WP_089307385.1

31. Hydroxypyruvate isomerase, EC 5.3.1.22
   Hydroxypyruvate ⇌ 2-Hydroxy-3-oxopropanoate  (cytosol)
   Genes: WP_089307435.1

32. Hydroxypyruvate reductase (NADH), EC 1.1.1.81
   H+ + Hydroxypyruvate + NADH → (R)-Glycerate + NAD+  (cytosol)
   Genes: WP_089306715.1

33. Ketoinositol reductase
   Myo-Inositol + NADP+ ⇌ H+ + NADPH + 2-Inosose  (cytosol)
   Genes: WP_089307436.1 or WP_089307461.1

34. Lactaldehyde dehydrogenase, EC 1.2.1.22
   H2O + L-Lactaldehyde + NAD+ → 2 H+ + L-Lactate + NADH  (cytosol)
   Genes: WP_089303812.1 or WP_089304572.1

35. Malate decarboxylating oxidoreductase (decarboxylating), EC 1.1.1.83
   D-Malate + NAD+ → CO2 + NADH + Pyruvate  (cytosol)
   Genes: WP_089307165.1

36. Methylmalonyl-CoA mutase
   Succinyl-CoA → (S)-Methylmalonyl-CoA  (cytosol)
   Genes: WP_089304023.1

37. Methylmalonyl-CoA decarboxylase, EC 4.1.1.9
   H+ + (S)-Methylmalonyl-CoA → CO2 + Propanoyl-CoA  (cytosol)

38. Methylmalonyl-CoA epimerase, EC 5.1.99.1
   (R)-Methylmalonyl-CoA ⇌ (S)-Methylmalonyl-CoA  (cytosol)
   Genes: WP_089304034.1 or WP_089304569.1

39. Methylmalonyl-CoA mutase, EC 5.4.99.2
   Succinyl-CoA → (R)-Methylmalonyl-CoA  (cytosol)
   Genes: WP_089304023.1 or (WP_089303827.1 and WP_089303828.1)

40. Phenylacetate-CoA ligase, EC 6.2.1.30
   ATP + CoA + Phenylacetic acid → AMP + Phenylacetyl-CoA + Diphosphate  (cytosol)
   Genes: WP_089305323.1 or WP_089307366.1

41. Ring 1,2-phenylacetyl-CoA epoxidase (NADPH)
   H+ + NADPH + O2 + Phenylacetyl-CoA → H2O + NADP+ + Ring 1,2-epoxyphenylacetyl-CoA  (cytosol)

42. Ring 1,2-epoxyphenylacetyl-CoA isomerase (oxepin-CoA forming)
   Ring 1,2-epoxyphenylacetyl-CoA ⇌ 2-oxepin-2(3H)-ylideneacetyl-CoA  (cytosol)
   Genes: WP_089305833.1

43. Oxepin-CoA hydrolase/ 3-oxo-5,6-dehydrosuberyl-CoA semialdehyde dehydrogenase (NADP+)
   2-oxepin-2(3H)-ylideneacetyl-CoA + 2 H2O + NADP+ → 3-oxo-5,6-dehydrosuberyl-CoA + 2 H+ + NADPH  (cytosol)
   Genes: WP_089305325.1

44. 3-oxo-5,6-dehydrosuberyl-CoA thiolase, EC 2.3.1.223
   3-oxo-5,6-dehydrosuberyl-CoA + CoA → 2,3-dehydroadipyl-CoA + Acetyl-CoA  (cytosol)
   Genes: WP_089305833.1 and WP_089305860.1

45. 2,3-dehydroadipyl-CoA hydratase, EC 4.2.1.17
   2,3-dehydroadipyl-CoA + H2O ⇌ (3S)-3-Hydroxyadipyl-CoA  (cytosol)
   Genes: WP_089304568.1 or WP_089306690.1

46. 3-hydroxyadipyl-CoA dehydrogenase (NAD+), EC 1.1.1.35
   (3S)-3-Hydroxyadipyl-CoA + NAD+ ⇌ H+ + NADH + 3-Oxoadipyl-CoA  (cytosol)

47. Phosphoglycolate phosphatase, EC 3.1.3.18
   2-Phosphoglycolate + H2O → Glycolate + Phosphate  (cytosol)
   Genes: WP_089304594.1 or WP_089306056.1

48. Glycolate oxidase
   Glycolate + Ubiquinone-8 → Glyoxylate + Ubiquinol-8  (cytosol)
   Genes: WP_089307321.1 or (WP_089305345.1 and WP_089306850.1 and WP_089306897.1)

49. Glycolate oxidase
   Glycolate + Menaquinone 8 → Glyoxylate + Menaquinol 8  (cytosol)
   Genes: WP_089307321.1 or (WP_089305345.1 and WP_089306850.1 and WP_089306897.1)

50. Glycolate oxidase
   2-Demethylmenaquinone 8 + Glycolate → 2-Demethylmenaquinol 8 + Glyoxylate  (cytosol)
   Genes: WP_089307321.1 or (WP_089305345.1 and WP_089306850.1 and WP_089306897.1)

51. Phosphoglucomutase, EC 5.4.2.5
   D-Glucose 1-phosphate ⇌ D-Glucose 6-phosphate  (cytosol)
   Genes: WP_089304158.1 or WP_089305926.1

52. Alpha,alpha-trehalose-phosphate synthase (UDP-forming), EC 2.4.1.15
   D-Glucose 6-phosphate + UDPglucose → H+ + Alpha,alpha'-Trehalose 6-phosphate + UDP  (cytosol)
   Genes: WP_089305951.1

53. Trehalose-6-phosphate hydrolase, EC 3.2.1.93
   H2O + Alpha,alpha'-Trehalose 6-phosphate → D-Glucose 6-phosphate + D-Glucose  (cytosol)
   Genes: WP_089304526.1 or WP_089306789.1

54. Trehalose-phosphatase, EC 3.1.3.12
   H2O + Alpha,alpha'-Trehalose 6-phosphate → Phosphate + Trehalose  (cytosol)
   Genes: WP_089305952.1

55. Maltose trehalose isomerase, EC 5.4.99.16
   Trehalose ⇌ Maltose  (cytosol)
   Genes: WP_089304043.1 or WP_089305657.1

56. Amylomaltase (maltotriose), EC 2.4.1.25
   Maltose + Maltotriose → D-Glucose + Maltotetraose  (cytosol)
   Genes: WP_089305644.1

57. Amylomaltase (maltotetraose), EC 2.4.1.25
   Maltose + Maltotetraose → D-Glucose + Maltopentaose  (cytosol)
   Genes: WP_089305644.1

58. Amylomaltase (maltopentaose), EC 2.4.1.25
   Maltose + Maltopentaose → D-Glucose + Maltohexaose  (cytosol)
   Genes: WP_089305644.1

59. Amylomaltase (maltohexaose), EC 2.4.1.25
   Maltose + Maltohexaose → D-Glucose + Maltoheptaose  (cytosol)
   Genes: WP_089305644.1

60. Maltodextrin glucosidase (maltoheptaose), EC 3.2.1.20
   H2O + Maltoheptaose → D-Glucose + Maltohexaose  (cytosol)
   Genes: WP_089304392.1 or WP_089306789.1

61. Maltodextrin glucosidase (maltohexaose), EC 3.2.1.20
   H2O + Maltohexaose → D-Glucose + Maltopentaose  (cytosol)
   Genes: WP_089304392.1 or WP_089306789.1

62. Maltodextrin glucosidase (maltopentaose), EC 3.2.1.74
   H2O + Maltopentaose → D-Glucose + Maltotetraose  (cytosol)
   Genes: WP_089304392.1 or WP_089306789.1

63. Maltodextrin glucosidase (maltotetraose)
   H2O + Maltotetraose → D-Glucose + Maltotriose  (cytosol)
   Genes: WP_089304392.1 or WP_089306789.1

64. Maltodextrin glucosidase (maltotriose), EC 3.2.1.20
   H2O + Maltotriose → D-Glucose + Maltose  (cytosol)
   Genes: WP_089304392.1 or WP_089306789.1

65. Phosphomannomutase, EC 5.4.2.8
   D-Mannose 1-phosphate ⇌ D-Mannose 6-phosphate  (cytosol)
   Genes: WP_089303753.1 or WP_089303821.1 or WP_089303892.1

66. Mannose 6-phosphate phosphatase
   H2O + D-Mannose 6-phosphate → D-Mannose + Phosphate  (cytosol)
   Genes: WP_089307467.1

67. Hexokinase (D-mannose:ATP), EC 2.7.1.7
   ATP + D-Mannose → ADP + H+ + D-Mannose 6-phosphate  (cytosol)

68. Propanediol dehydratase, EC 4.2.1.28
   (S)-Propane-1,2-diol → H2O + Propanal  (cytosol)
   Genes: WP_089307232.1 and WP_089307233.1 and WP_089307234.1

69. Aldehyde dehydrogenase (propanal, NADP)
   H2O + NADP+ + Propanal → 2 H+ + NADPH + Propionate (n-C3:0)  (cytosol)
   Genes: WP_089305181.1

70. Acetate-CoA ligase (ADP-forming), EC 6.2.1.13
   ATP + CoA + Propionate (n-C3:0) → ADP + Phosphate + Propanoyl-CoA  (cytosol)
   Genes: WP_089306786.1

71. Phosphopentomutase 2 (deoxyribose), EC 5.4.2.7
   2-Deoxy-D-ribose 1-phosphate ⇌ 2-Deoxy-D-ribose 5-phosphate  (cytosol)

72. Deoxyribose-phosphate aldolase, EC 4.1.2.4
   2-Deoxy-D-ribose 5-phosphate → Acetaldehyde + Glyceraldehyde 3-phosphate  (cytosol)
   Genes: WP_089304190.1

73. Aldehyde dehydrogenase (acetaldehyde, NAD), EC 1.2.1.5
   Acetaldehyde + H2O + NAD+ → Acetate + 2 H+ + NADH  (cytosol)
   Genes: WP_089303812.1 or WP_089304289.1 or WP_089305181.1

74. Aldehyde dehydrogenase (acetaldehyde, NADP), EC 1.2.1.5
   Acetaldehyde + H2O + NADP+ → Acetate + 2 H+ + NADPH  (cytosol)
   Genes: WP_089305181.1

75. Sucrose hydrolyzing enzyme, EC 3.2.1.48
   H2O + Sucrose → D-Fructose + D-Glucose  (cytosol)
   Genes: WP_089306789.1

76. UDPglucose 4-epimerase, EC 5.1.3.2
   UDPglucose ⇌ UDPgalactose  (cytosol)
   Genes: WP_089303658.1 or WP_089303796.1 or WP_089303822.1 or WP_089306609.1 or WP_089307357.1

77. Uridine hydrolase, EC 3.2.2.3
   H2O + Uridine → D-Ribose + Uracil  (cytosol)
   Genes: WP_089305819.1

78. Xylose isomerase, EC 5.3.1.5
   D-Xylose ⇌ D-Xylulose  (cytosol)
   Genes: WP_089307489.1

79. Xylulokinase, EC 2.7.1.17
   ATP + D-Xylulose → ADP + H+ + D-Xylulose 5-phosphate  (cytosol)
   Genes: WP_089303959.1

Genes: WP_089306572.1, WP_089307273.1, WP_089306786.1, WP_089305819.1, WP_089304644.1, WP_089304572.1, WP_089306736.1, WP_089303812.1, WP_089304289.1, WP_089305181.1, WP_089306928.1, WP_089305644.1, WP_089307275.1, WP_089305112.1, WP_089307274.1, WP_089303605.1, WP_089304383.1, WP_089304884.1, WP_089306419.1, WP_089304568.1, WP_089306690.1, WP_089304453.1, WP_089304190.1, WP_089306399.1, WP_089306816.1, WP_089304076.1, WP_089304392.1, WP_089307321.1, WP_089305345.1, WP_089306850.1, WP_089306897.1, WP_089305927.1, WP_089305928.1, WP_089307015.1, WP_089307435.1, WP_089306715.1, WP_089307436.1, WP_089307461.1, WP_089307165.1, WP_089303882.1, WP_089303895.1, WP_089307385.1, WP_089306592.1, WP_089306789.1, WP_089304034.1, WP_089304569.1, WP_089304023.1, WP_089303827.1, WP_089303828.1, WP_089307467.1, WP_089304043.1, WP_089305657.1, WP_089305325.1, WP_089305833.1, WP_089305860.1, WP_089305323.1, WP_089307366.1, WP_089304594.1, WP_089306056.1, WP_089304158.1, WP_089305926.1, WP_089303753.1, WP_089303821.1, WP_089303892.1, WP_089307232.1, WP_089307233.1, WP_089307234.1, WP_089307277.1, WP_089307276.1, WP_089304526.1, WP_089305952.1, WP_089305951.1, WP_089303658.1, WP_089303796.1, WP_089303822.1, WP_089306609.1, WP_089307357.1, WP_089307489.1, WP_089303959.1